One subsystem of EMBL GEMs Desulfosporosinus meridiei DSM 13257, a genome-scale metabolic model of Desulfosporosinus meridiei DSM 13257: 32 reactions and 22 genes.
The model file names no subsystems; reactions are grouped by the subsystem or pathway that their identifiers have in BiGG, VMH, KEGG or MetaCyc, so a group may be only a fragment of its pathway.

1. Calcium (Ca+2) transport out via proton antiport (periplasm)
   Calcium [cytosol] + H+ [periplasm] → H+ [cytosol] + Calcium [periplasm]
   Genes: WP_014901755.1

2. Calcium / sodium antiporter (1:1)
   Calcium [cytosol] + Sodium [periplasm] ⇌ Sodium [cytosol] + Calcium [periplasm]
   Genes: WP_014904949.1

3. Chloride transport out via proton antiport (2:1) (periplasm)
   H+ [cytosol] + 2 Chloride [periplasm] → 2 Chloride [cytosol] + H+ [periplasm]
   Genes: WP_014902622.1

4. Enterochelin Esterase, EC 3.1.1
   Enterochelin + 3 H2O → 3 2,3-dihydroxybenzoylserine + 3 H+  (cytosol)

5. FMNH2-dependent monooxygenase (methanesulfonate), EC 1.14.14.5
   Reduced FMN + Methanesulfonate + O2 → Formaldehyde + FMN + H+ + H2O + Sulfite  (cytosol)

6. Magnesium (Mg+2) ABC transporter (ubtake, periplasm), EC 3.6.3.2
   ATP [cytosol] + H2O [cytosol] + Magnesium [periplasm] → ADP [cytosol] + H+ [cytosol] + Magnesium [cytosol] + Phosphate [cytosol]
   Genes: WP_014903699.1 or WP_014905090.1

7. Nitrious oxide transport (diffusion)
   Nitrous oxide [periplasm] ⇌ Nitrous oxide [cytosol]
   Genes: none (spontaneous)

8. Sodium proton antiporter (H:NA is 1.5) (periplasm)
   2 Sodium [cytosol] + 3 H+ [periplasm] → 3 H+ [cytosol] + 2 Sodium [periplasm]
   Genes: WP_014901445.1 or WP_014901446.1

9. Sodium transport out via proton antiport (cytoplasm to periplasm)
   Sodium [cytosol] + H+ [periplasm] → H+ [cytosol] + Sodium [periplasm]
   Genes: WP_014903844.1

10. Ammonia reversible transport (periplasm)
   Ammonium [periplasm] ⇌ Ammonium [cytosol]
   Genes: none (spontaneous)

11. Nitrite transport in via proton symport, reversible (periplasm)
   H+ [periplasm] + Nitrite [periplasm] ⇌ H+ [cytosol] + Nitrite [cytosol]

12. Phosphate reversible transport via symport (periplasm)
   H+ [periplasm] + Phosphate [periplasm] ⇌ H+ [cytosol] + Phosphate [cytosol]
   Genes: WP_014904938.1

13. Phosphate transport via ABC system (uptake, periplasm), EC 3.6.3.27
   ATP [cytosol] + H2O [cytosol] + Phosphate [periplasm] → ADP [cytosol] + H+ [cytosol] + 2 Phosphate [cytosol]
   Genes: WP_014903573.1 and WP_014903574.1 and WP_014903575.1 and WP_014903576.1

14. Sulfate transport in via proton symport (periplasm to cytoplasm)
   H+ [periplasm] + Sulfate [periplasm] → H+ [cytosol] + Sulfate [cytosol]

15. Cadmium (Cd+2) transport out via proton antiport (periplasm)
   Cadmium [cytosol] + H+ [periplasm] → H+ [cytosol] + Cadmium [periplasm]
   Genes: WP_014901887.1

16. Cadmium (+2) transport in via permease (no H+)
   Cadmium [periplasm] → Cadmium [cytosol]
   Genes: WP_014905006.1

17. Cobalt (Co+2) transport out via proton antiport (periplasm)
   Co2+ [cytosol] + H+ [periplasm] → H+ [cytosol] + Co2+ [periplasm]
   Genes: WP_014901887.1

18. Cobalt transport in via permease (no H+)
   Co2+ [periplasm] → Co2+ [cytosol]
   Genes: WP_014905006.1

19. Copper (Cu+2) ABC transporter (periplasm), EC 3.6.3.4
   ATP [cytosol] + Cu2+ [cytosol] + H2O [cytosol] → ADP [cytosol] + H+ [cytosol] + Phosphate [cytosol] + Cu2+ [periplasm]
   Genes: WP_014902441.1

20. Copper transport in via permease (no H+)
   Cu2+ [periplasm] → Cu2+ [cytosol]
   Genes: WP_014905006.1

21. Iron (II) transport via ABC system (periplasm)
   ATP [cytosol] + H2O [cytosol] + Fe2+ [periplasm] → ADP [cytosol] + Fe2+ [cytosol] + H+ [cytosol] + Phosphate [cytosol]
   Genes: WP_014901647.1

22. Iron (Fe+2) transport out via proton antiport (periplasm)
   Fe2+ [cytosol] + H+ [periplasm] → H+ [cytosol] + Fe2+ [periplasm]
   Genes: WP_014901887.1

23. Iron (+2) transport in via permease (no H+)
   Fe2+ [periplasm] → Fe2+ [cytosol]
   Genes: WP_014905006.1

24. Potassium transport in via proton symport (periplasm)
   H+ [periplasm] + Potassium [periplasm] → H+ [cytosol] + Potassium [cytosol]
   Genes: WP_014901764.1

25. Potassium transport out via proton antiport (periplasm)
   Potassium [cytosol] + H+ [periplasm] → H+ [cytosol] + Potassium [periplasm]
   Genes: WP_014903844.1

26. Manganese (Mn+2) transport out via proton antiport (periplasm)
   Mn2+ [cytosol] + H+ [periplasm] → H+ [cytosol] + Mn2+ [periplasm]
   Genes: WP_014901887.1

27. Manganese transport in via permease (no H+)
   Mn2+ [periplasm] → Mn2+ [cytosol]
   Genes: WP_014905006.1

28. Nickle (Ni+2) transport out via proton antiport (periplasm)
   Nickel [cytosol] + H+ [periplasm] → H+ [cytosol] + Nickel [periplasm]
   Genes: WP_014901887.1

29. Nickel transport via ABC system (uptake, periplasm), EC 3.6.3.24
   ATP [cytosol] + H2O [cytosol] + Nickel [periplasm] → ADP [cytosol] + H+ [cytosol] + Nickel [cytosol] + Phosphate [cytosol]
   Genes: WP_014901560.1 and WP_014901561.1 and WP_014901562.1

30. Zinc (Zn+2) ABC transporter, efflux (periplasm), EC 3.6.3.5
   ATP [cytosol] + H2O [cytosol] + Zinc [cytosol] → ADP [cytosol] + H+ [cytosol] + Phosphate [cytosol] + Zinc [periplasm]
   Genes: WP_014902436.1

31. Zinc transport in via permease (no H+)
   Zinc [periplasm] → Zinc [cytosol]
   Genes: WP_014905006.1

32. Zinc (Zn+2) transport out via proton antiport (periplasm)
   Zinc [cytosol] + H+ [periplasm] → H+ [cytosol] + Zinc [periplasm]
   Genes: WP_014901887.1

Genes: WP_014901755.1, WP_014904949.1, WP_014901887.1, WP_014905006.1, WP_014902622.1, WP_014902441.1, WP_014901647.1, WP_014901764.1, WP_014903844.1, WP_014903699.1, WP_014905090.1, WP_014901445.1, WP_014901446.1, WP_014901560.1, WP_014901561.1, WP_014901562.1, WP_014904938.1, WP_014903573.1, WP_014903574.1, WP_014903575.1, WP_014903576.1, WP_014902436.1

Subsystem: Inorganic Ion Transport and Metabolism